Lipoprotein biosynthesis (diacylglyceryl transfer) in Slackia isoflavoniconvertens

Class: Protein modification. Proteins placed by automatic annotation (unreviewed entries).

Member: phosphatidylglycerol--prolipoprotein diacylglyceryl transferase (EC 2.5.1.145). Genes: lgt (DMP05_02155, A0A3N0IHW5)
  L-cysteinyl-[prolipoprotein] + a 1,2-diacyl-sn-glycero-3-phospho-(1'-sn-glycerol) = an S-1,2-diacyl-sn-glyceryl-L-cysteinyl-[prolipoprotein] + sn-glycerol 1-phosphate + H(+) [RHEA:56712]
